Glycine, serine and threonine metabolism - Ostreococcus tauri
KEGG pathway ota00260
Organism: Ostreococcus tauri (Eukaryotes > Plants > Green algae > Mamiellophyceae)
Derived from the reference map by orthology, which does not show that the pathway is active here.
Class: Metabolism > Amino acid metabolism

Serine is derived from 3-phospho-D-glycerate, an intermediate of glycolysis, and glycine is derived from serine. Threonine is an essential amino acid, which animals cannot synthesize. In bacteria and plants, threonine is derived from aspartate.

Threonine biosynthesis, aspartate => homoserine => threonine (module M00018, complete in this genome):
Step 1: L-Aspartate => 4-Phospho-L-aspartate. ATP + L-Aspartate <=> ADP + 4-Phospho-L-aspartate (R00480, EC 2.7.2.4). Catalysed by aspartate kinase: OT_ostta01g01450; bifunctional aspartokinase / homoserine dehydrogenase 1: OT_ostta09g03600.
Step 2: 4-Phospho-L-aspartate => L-Aspartate 4-semialdehyde. L-Aspartate 4-semialdehyde + Orthophosphate + NADP+ <=> 4-Phospho-L-aspartate + NADPH + H+ (R02291, EC 1.2.1.11). Catalysed by aspartate-semialdehyde dehydrogenase: OT_ostta01g02480.
Step 3: L-Aspartate 4-semialdehyde <=> L-Homoserine. L-Homoserine + NAD+ <=> L-Aspartate 4-semialdehyde + NADH + H+ (R01773, EC 1.1.1.3). Catalysed by homoserine dehydrogenase: OT_ostta05g05000; bifunctional aspartokinase / homoserine dehydrogenase 1: OT_ostta09g03600. Alternatively: L-Homoserine + NADP+ <=> L-Aspartate 4-semialdehyde + NADPH + H+ (R01775, EC 1.1.1.3). Catalysed by homoserine dehydrogenase: OT_ostta05g05000; bifunctional aspartokinase / homoserine dehydrogenase 1: OT_ostta09g03600.
Step 4: L-Homoserine => O-Phospho-L-homoserine. ATP + L-Homoserine <=> ADP + O-Phospho-L-homoserine (R01771, EC 2.7.1.39). Catalysed by homoserine kinase: OT_ostta08g01650.
Step 5: O-Phospho-L-homoserine => L-Threonine. O-Phospho-L-homoserine + H2O <=> L-Threonine + Orthophosphate (R01466, EC 4.2.3.1). Catalysed by threonine synthase: OT_ostta04g01500.

Serine biosynthesis, glycerate-3P => serine (module M00020, complete in this genome):
Step 1: 3-Phospho-D-glycerate <=> 3-Phosphonooxypyruvate. 3-Phospho-D-glycerate + NAD+ <=> 3-Phosphonooxypyruvate + NADH + H+ (R01513, EC 1.1.1.95). Catalysed by D-3-phosphoglycerate dehydrogenase / 2-oxoglutarate reductase: OT_ostta05g01360.
Step 2: 3-Phosphonooxypyruvate <=> O-Phospho-L-serine. O-Phospho-L-serine + 2-Oxoglutarate <=> 3-Phosphonooxypyruvate + L-Glutamate (R04173, EC 2.6.1.52). Catalysed by phosphoserine aminotransferase: OT_ostta03g03260.
Step 3: O-Phospho-L-serine => L-Serine. O-Phospho-L-serine + H2O <=> L-Serine + Orthophosphate (R00582, EC 3.1.3.3). Catalysed by phosphoserine phosphatase: OT_ostta07g03890.

Glycine cleavage system (module M00621, complete in this genome):
Step 1: Glycine + Lipoylprotein <=> [Protein]-S8-aminomethyldihydrolipoyllysine + CO2 (R03425, EC 1.4.4.2). Catalysed by glycine cleavage system P protein (glycine dehydrogenase): OT_ostta10g03200.
Step 2: [Protein]-S8-aminomethyldihydrolipoyllysine + Tetrahydrofolate <=> Dihydrolipoylprotein + 5,10-Methylenetetrahydrofolate + Ammonia (R04125, EC 2.1.2.10). Catalysed by glycine cleavage system T protein (aminomethyltransferase): OT_ostta10g02780.
Step 3: Dihydrolipoylprotein => Lipoylprotein. Dihydrolipoylprotein + NAD+ <=> Lipoylprotein + NADH + H+ (R03815, EC 1.8.1.4). Catalysed by dihydrolipoyl dehydrogenase: OT_ostta04g04830, OT_ostta11g02820.
Step 4: From the substrate of step 2: Glycine + Tetrahydrofolate => Ammonia + 5,10-Methylenetetrahydrofolate. Glycine + Tetrahydrofolate + NAD+ <=> 5,10-Methylenetetrahydrofolate + Ammonia + CO2 + NADH + H+ (R01221, EC 1.4.1.27). Catalysed by glycine cleavage system P protein (glycine dehydrogenase): OT_ostta10g03200; dihydrolipoyl dehydrogenase: OT_ostta04g04830, OT_ostta11g02820; glycine cleavage system T protein (aminomethyltransferase): OT_ostta10g02780; glycine cleavage system H protein: OT_ostta15g02900.

Further reactions:
  Glycine <=> L-Serine. 5,10-Methylenetetrahydrofolate + Glycine + H2O <=> Tetrahydrofolate + L-Serine (R00945, EC 2.1.2.1). Catalysed by glycine hydroxymethyltransferase: OT_ostta03g00920, OT_ostta14g02420, OT_ostta19g00170.
  L-Serine => Pyruvate. L-Serine <=> Pyruvate + Ammonia (R00220, EC 4.3.1.17, 4.3.1.19). Catalysed by threonine dehydratase: OT_ostta05g02740, OT_ostta12g01530; L-serine/L-threonine ammonia-lyase: OT_ostta02g03710.
  Betaine aldehyde => Betaine. Betaine aldehyde + NAD+ + H2O <=> Betaine + NADH + 2 H+ (R02565, EC 1.2.1.8). Catalysed by betaine-aldehyde dehydrogenase: OT_ostta10g02190.
  Betaine aldehyde => Betaine. Betaine aldehyde + NADP+ + H2O <=> Betaine + NADPH + 2 H+ (R02566, EC 1.2.1.8). Catalysed by betaine-aldehyde dehydrogenase: OT_ostta10g02190.
  L-Threonine <=> Glycine. L-Threonine <=> Glycine + Acetaldehyde (R00751, EC 4.1.2.48). Catalysed by threonine aldolase: OT_ostta08g02630.
  Glycine => Glyoxylate. Glycine + H2O + Oxygen <=> Glyoxylate + Ammonia + Hydrogen peroxide (R00366, EC 1.4.3.3). Catalysed by D-amino-acid oxidase: OT_ostta11g00550.
  Glycine <=> Glyoxylate. Glycine + 2-Oxoglutarate <=> Glyoxylate + L-Glutamate (R00372, EC 2.6.1.44). Catalysed by alanine-glyoxylate transaminase / serine-glyoxylate transaminase / serine-pyruvate transaminase: OT_ostta18g01090.
  Glycine <=> L-Allothreonine. L-Allothreonine <=> Glycine + Acetaldehyde (R06171, EC 4.1.2.48). Catalysed by threonine aldolase: OT_ostta08g02630.
  L-Threonine => 2-Oxobutanoate. L-Threonine <=> 2-Oxobutanoate + Ammonia (R00996, EC 4.3.1.19). Catalysed by threonine dehydratase: OT_ostta05g02740, OT_ostta12g01530; L-serine/L-threonine ammonia-lyase: OT_ostta02g03710.
  L-Serine <=> Hydroxypyruvate. L-Serine + Pyruvate <=> Hydroxypyruvate + L-Alanine (R00585, EC 2.6.1.51). Catalysed by alanine-glyoxylate transaminase / serine-glyoxylate transaminase / serine-pyruvate transaminase: OT_ostta18g01090.
  L-Serine <=> Glycine. L-Serine + Glyoxylate <=> Hydroxypyruvate + Glycine (R00588, EC 2.6.1.45). Catalysed by alanine-glyoxylate transaminase / serine-glyoxylate transaminase / serine-pyruvate transaminase: OT_ostta18g01090.
  L-Serine => L-Tryptophan. L-Serine + Indoleglycerol phosphate <=> L-Tryptophan + D-Glyceraldehyde 3-phosphate + H2O (R02722, EC 4.2.1.20). Catalysed by tryptophan synthase alpha chain: OT_ostta04g00300; tryptophan synthase beta chain: OT_ostta07g02810.
  D-Glycerate => 3-Phospho-D-glycerate. ATP + D-Glycerate <=> ADP + 3-Phospho-D-glycerate (R01514, EC 2.7.1.31). Catalysed by D-glycerate 3-kinase: OT_ostta06g01870.
  2-Phospho-D-glycerate <=> 3-Phospho-D-glycerate (R01518, EC 5.4.2.11, 5.4.2.12). Catalysed by 2,3-bisphosphoglycerate-independent phosphoglycerate mutase: OT_ostta08g02470; 2,3-bisphosphoglycerate-dependent phosphoglycerate mutase: OT_ostta03g00730.

Modules complete in this genome:
  Serine biosynthesis, glycerate-3P => serine (M00020)
  Threonine biosynthesis, aspartate => homoserine => threonine (M00018)
  Glycine cleavage system (M00621)
